Chlorocyclohexane and chlorobenzene degradation - Labilithrix luteola
KEGG pathway llu00361
Organism: Labilithrix luteola (Prokaryotes > Bacteria > Myxococcota > Labilithrix)
Projected from a reference pathway through KEGG orthologs, so not all of it need apply to this organism.
Only part of this genome's gene assignments is listed here.
Class: Metabolism > Xenobiotics biodegradation and metabolism

Reactions
1,3,4,6-Tetrachloro-1,4-cyclohexadiene => 2,4,5-Trichloro-2,5-cyclohexadiene-1-ol. 1,3,4,6-Tetrachloro-1,4-cyclohexadiene + H2O <=> 2,4,5-Trichloro-2,5-cyclohexadiene-1-ol + Hydrochloric acid (R05369, EC 3.8.1.5). Catalysed by haloalkane dehalogenase: AKJ09_00227, AKJ09_04913.
2,4,5-Trichloro-2,5-cyclohexadiene-1-ol => 2,5-Dichloro-2,5-cyclohexadiene-1,4-diol. 2,4,5-Trichloro-2,5-cyclohexadiene-1-ol + H2O <=> 2,5-Dichloro-2,5-cyclohexadiene-1,4-diol + Hydrochloric acid (R05370, EC 3.8.1.5). Catalysed by haloalkane dehalogenase: AKJ09_00227, AKJ09_04913.
2,5-Dichloro-carboxymethylenebut-2-en-4-olide => 2,5-Dichloro-4-oxohex-2-enedioate. 2,5-Dichloro-carboxymethylenebut-2-en-4-olide + H2O <=> 2,5-Dichloro-4-oxohex-2-enedioate (R06835, EC 3.1.1.45). Catalysed by carboxymethylenebutenolidase: AKJ09_01258, AKJ09_05129, AKJ09_06650, AKJ09_09306.
cis-2-Chloro-4-carboxymethylenebut-2-en-1,4-olide => 2-Chloromaleylacetate. cis-2-Chloro-4-carboxymethylenebut-2-en-1,4-olide + H2O <=> 2-Chloromaleylacetate (R05511, EC 3.1.1.45). Catalysed by carboxymethylenebutenolidase: AKJ09_01258, AKJ09_05129, AKJ09_06650, AKJ09_09306.
trans-4-Carboxymethylenebut-2-en-4-olide => 2-Maleylacetate. trans-4-Carboxymethylenebut-2-en-4-olide + H2O <=> 2-Maleylacetate (R06838, EC 3.1.1.45). Catalysed by carboxymethylenebutenolidase: AKJ09_01258, AKJ09_05129, AKJ09_06650, AKJ09_09306.
cis-4-Carboxymethylenebut-2-en-4-olide => 2-Maleylacetate. cis-4-Carboxymethylenebut-2-en-4-olide + H2O <=> 2-Maleylacetate (R03893, EC 3.1.1.45). Catalysed by carboxymethylenebutenolidase: AKJ09_01258, AKJ09_05129, AKJ09_06650, AKJ09_09306.
Protoanemonin => cis-Acetylacrylate. Protoanemonin + H2O <=> cis-Acetylacrylate (R05510, EC 3.1.1.45). Catalysed by carboxymethylenebutenolidase: AKJ09_01258, AKJ09_05129, AKJ09_06650, AKJ09_09306.
beta-1,2,3,4,5,6-Hexachlorocyclohexane => beta-2,3,4,5,6-Pentachlorocyclohexanol. beta-1,2,3,4,5,6-Hexachlorocyclohexane + H2O <=> beta-2,3,4,5,6-Pentachlorocyclohexanol + Hydrochloric acid (R07669, EC 3.8.1.5). Catalysed by haloalkane dehalogenase: AKJ09_00227, AKJ09_04913.
beta-2,3,4,5,6-Pentachlorocyclohexanol => beta-2,3,5,6-Tetrachloro-1,4-cyclohexanediol. beta-2,3,4,5,6-Pentachlorocyclohexanol + H2O <=> beta-2,3,5,6-Tetrachloro-1,4-cyclohexanediol + Hydrochloric acid (R07670, EC 3.8.1.5). Catalysed by haloalkane dehalogenase: AKJ09_00227, AKJ09_04913.
2,3,5-Trichlorodienelactone => 2,3,5-Trichloromaleylacetate. 2,3,5-Trichlorodienelactone + H2O <=> 2,3,5-Trichloromaleylacetate (R09136, EC 3.1.1.45). Catalysed by carboxymethylenebutenolidase: AKJ09_01258, AKJ09_05129, AKJ09_06650, AKJ09_09306.
